Organism: Thiocapsa roseopersicina. Proteins placed by automatic annotation (unreviewed entries).

Sub-pathway: 5-phospho-alpha-D-ribose 1-diphosphate from D-ribose 5-phosphate (route I)
Step 1 of 1: ribose-phosphate diphosphokinase (EC 2.7.6.1). Genes: prs (SAMN05421783_101326, A0A1H2QL57)
  D-ribose 5-phosphate + ATP = 5-phospho-alpha-D-ribose 1-diphosphate + AMP + H(+) [RHEA:15609]

Pathway: 5-phospho-alpha-D-ribose 1-diphosphate biosynthesis (metabolic intermediate biosynthesis) in Thiocapsa roseopersicina.
